MapMan bin: Cell cycle organisation > cytokinesis > phragmoplast microtubule organization > microtubule-based motor protein (Kinesin-10)
Species: Aquilegia oxysepala
Database: MapMan bin assignment (PLAZA 5.0)
Identifier: 13.4.3.4
Parent bin: Cell cycle organisation > cytokinesis > phragmoplast microtubule organization

Genes assigned to this bin (2):
- Aqoxy5G00186
- Aqoxy5G00187
